Glyoxylate cycle in Xylaria multiplex

Class: Carbohydrate metabolism. Proteins placed by automatic annotation (unreviewed entries).

Sub-pathway: (S)-malate from isocitrate
Step 2 of 2: malate synthase (EC 2.3.3.9). Genes: GQX73_g8165 (A0A7C8N335)
  glyoxylate + acetyl-CoA + H2O = (S)-malate + CoA + H(+) [RHEA:18181]
